Divinyl ether biosynthesis II (13-LOX)

Organism: Panicum hallii ("FIL2")
Source: Plant Reactome R-PHA-1119566; GO: ether biosynthetic process (GO:1901503)

Inferred computationally, by protein orthology, from the curated rice pathway; names of forms and residue numbers follow that pathway's proteins.

Part of: Secondary metabolism

Steps:

Reaction 1: Lipoxygenase
Equation: LINA + O2 => 13-HPOD
Location: cytosol
Where:
  LINA = linoleic acid
  13-HPOD = 13(S)-HPODE